Organism: Marchantia polymorpha
Source: MapMan bin assignment (MapMan store resource 538)

Genes assigned to this bin (1):
- mapoly0055s0007

MapMan bin: Chromatin organisation > DNA methylation > RNA-directed DNA methylation (RdDM) pathway > RNA polymerase-IV/V auxiliary factor (RDM4)
Identifier: 12.5.1.5
Parent bin: Chromatin organisation > DNA methylation > RNA-directed DNA methylation (RdDM) pathway
